Solute transport > carrier-mediated transport > DMT superfamily > NST-TPT group > nucleotide sugar transporter (UTR7)
Brassica napus, MapMan bin assignment (PLAZA 5.0)

Identifier: 24.2.1.1.8
Parent bin: Solute transport > carrier-mediated transport > DMT superfamily > NST-TPT group

Genes assigned to this bin (10):
A01p06120, C07p08770, C03p87410, A08p18550, A03p61270, C07p59130, A08p18250, A01p06660, A07p05470, C03p87780
